Organism: Beta vulgaris subsp. vulgaris
Source: MapMan bin assignment (MapMan store resource 534)

Genes assigned to this bin (5):
bv1_015810_rnwz bv_035070_oecf bv9_211960_nicr bv9_224320_jxnd bv1_012370_upjm

MapMan bin: Protein biosynthesis > translation initiation > mRNA loading > mRNA poly-A-tail binding factor (PABP)
Identifier: 17.3.2.5
Parent bin: Protein biosynthesis > translation initiation > mRNA loading
